Organism: Thauera linaloolentis 47Lol = DSM 12138. Proteins placed by automatic annotation (unreviewed entries).

Member: D-alanine--D-alanine ligase (EC 6.3.2.4). Genes: ddl (C666_10790, N6Z5W5)
  2 D-alanine + ATP = D-alanyl-D-alanine + ADP + phosphate + H(+) [RHEA:11224]
Member: UDP-N-acetylmuramate dehydrogenase (EC 1.3.1.98). Genes: murB (C666_10185, N6Z076)
  UDP-N-acetyl-alpha-D-muramate + NADP(+) = UDP-N-acetyl-3-O-(1-carboxyvinyl)-alpha-D-glucosamine + NADPH + H(+) [RHEA:12248]
Member: glutamate racemase (EC 5.1.1.3). Genes: murI (C666_06180, N6YD83)
  L-glutamate = D-glutamate [RHEA:12813]
Member: UDP-N-acetylmuramoyl-L-alanine--D-glutamate ligase (EC 6.3.2.9). Genes: murD (C666_10810, N6YZL7)
  UDP-N-acetyl-alpha-D-muramoyl-L-alanine + D-glutamate + ATP = UDP-N-acetyl-alpha-D-muramoyl-L-alanyl-D-glutamate + ADP + phosphate + H(+) [RHEA:16429]
Member: UDP-N-acetylglucosamine 1-carboxyvinyltransferase (EC 2.5.1.7). Genes: murA (C666_07225, N6ZAM2)
  phosphoenolpyruvate + UDP-N-acetyl-alpha-D-glucosamine = UDP-N-acetyl-3-O-(1-carboxyvinyl)-alpha-D-glucosamine + phosphate [RHEA:18681]
Member: UDP-N-acetylmuramate--L-alanine ligase (EC 6.3.2.8). Genes: murC (C666_10795, N6Y7P0)
  UDP-N-acetyl-alpha-D-muramate + L-alanine + ATP = UDP-N-acetyl-alpha-D-muramoyl-L-alanine + ADP + phosphate + H(+) [RHEA:23372]
Member: UDP-N-acetylmuramoyl-L-alanyl-D-glutamate--2,6-diaminopimelate ligase (EC 6.3.2.13). Genes: murE (C666_14685, N6Y2H1)
  UDP-N-acetyl-alpha-D-muramoyl-L-alanyl-D-glutamate + meso-2,6-diaminopimelate + ATP = UDP-N-acetyl-alpha-D-muramoyl-L-alanyl-gamma-D-glutamyl-meso-2,6-diaminopimelate + ADP + phosphate + H(+) [RHEA:23676]
Member: peptidoglycan glycosyltransferase (EC 2.4.99.28). Genes: mrdB (C666_17545, N6YPN5), ftsW (C666_10805, N6YYX6), C666_08625 (N6Z2A0), mtgA (C666_06455, N6Z4C7)
  [GlcNAc-(1->4)-Mur2Ac(oyl-L-Ala-gamma-D-Glu-L-Lys-D-Ala-D-Ala)](n)-di-trans,octa-cis-undecaprenyl diphosphate + beta-D-GlcNAc-(1->4)-Mur2Ac(oyl-L-Ala-gamma-D-Glu-L-Lys-D-Ala-D-Ala)-di-trans,octa-cis-undecaprenyl diphosphate = [GlcNAc-(1->4)-Mur2Ac(oyl-L-Ala-gamma-D-Glu-L-Lys-D-Ala-D-Ala)](n+1)-di-trans,octa-cis-undecaprenyl diphosphate + di-trans,octa-cis-undecaprenyl diphosphate + H(+) [RHEA:23708]
Member: UDP-N-acetylmuramoyl-tripeptide--D-alanyl-D-alanine ligase (EC 6.3.2.10). Genes: murF (C666_14680, N6Z0N5)
  D-alanyl-D-alanine + UDP-N-acetyl-alpha-D-muramoyl-L-alanyl-gamma-D-glutamyl-meso-2,6-diaminopimelate + ATP = UDP-N-acetyl-alpha-D-muramoyl-L-alanyl-gamma-D-glutamyl-meso-2,6-diaminopimeloyl-D-alanyl-D-alanine + ADP + phosphate + H(+) [RHEA:28374]
Member: phospho-N-acetylmuramoyl-pentapeptide-transferase (EC 2.7.8.13). Genes: mraY (C666_14675, N6YU98)
  UDP-N-acetyl-alpha-D-muramoyl-L-alanyl-gamma-D-glutamyl-meso-2,6-diaminopimeloyl-D-alanyl-D-alanine + di-trans,octa-cis-undecaprenyl phosphate = di-trans,octa-cis-undecaprenyl diphospho-N-acetyl-alpha-D-muramoyl-L-alanyl-D-glutamyl-meso-2,6-diaminopimeloyl-D-alanyl-D-alanine + UMP [RHEA:28386]
Member: undecaprenyldiphospho-muramoylpentapeptide beta-N-acetylglucosaminyltransferase (EC 2.4.1.227). Genes: murG (C666_10800, N6Y0B4)
  di-trans,octa-cis-undecaprenyl diphospho-N-acetyl-alpha-D-muramoyl-L-alanyl-D-glutamyl-meso-2,6-diaminopimeloyl-D-alanyl-D-alanine + UDP-N-acetyl-alpha-D-glucosamine = di-trans,octa-cis-undecaprenyl diphospho-[N-acetyl-alpha-D-glucosaminyl-(1->4)]-N-acetyl-alpha-D-muramoyl-L-alanyl-D-glutamyl-meso-2,6-diaminopimeloyl-D-alanyl-D-alanine + UDP + H(+) [RHEA:31227]
Other members. Genes: C666_17790 (N6XR21), mrdA (C666_17540, N6XRK4), ftsI (C666_14690, N6XVE4), C666_16140 (N6Y0M6), murJ (C666_05375, N6YDH1), C666_12320 (N6Z3T8), C666_05295 (N6ZBJ5)

Pathway: peptidoglycan biosynthesis (cell wall biogenesis) in Thauera linaloolentis 47Lol = DSM 12138.
